Organism: Geobacter argillaceus. Proteins placed by automatic annotation (unreviewed entries).

Member: phenylacetate--CoA ligase (EC 6.2.1.30). Genes: JN12_03997 (A0A562V0Q6), JN12_01365 (A0A562VPR3), JN12_01373 (A0A562VPS5)
  2-phenylacetate + ATP + CoA = phenylacetyl-CoA + AMP + diphosphate [RHEA:20956]

Pathway: phenylacetate degradation (aromatic compound metabolism) in Geobacter argillaceus.
